Organism: Paraburkholderia susongensis. Proteins placed by automatic annotation (unreviewed entries).

Sub-pathway: chorismate from D-erythrose 4-phosphate and phosphoenolpyruvate
Step 1 of 7: 3-deoxy-7-phosphoheptulonate synthase (EC 2.5.1.54). Genes: SAMN06265784_10491 (A0A1X7KMG3), SAMN06265784_105256 (A0A1X7L9E3)
  D-erythrose 4-phosphate + phosphoenolpyruvate + H2O = 7-phospho-2-dehydro-3-deoxy-D-arabino-heptonate + phosphate [RHEA:14717]
Step 2 of 7: 3-dehydroquinate synthase (EC 4.2.3.4). Genes: aroB (SAMN06265784_115119, A0A1X7M3S7)
  7-phospho-2-dehydro-3-deoxy-D-arabino-heptonate = 3-dehydroquinate + phosphate [RHEA:21968]
Step 3 of 7: 3-dehydroquinate dehydratase (EC 4.2.1.10). Genes: aroQ (SAMN06265784_105331, A0A1X7LBI2), aroQ (SAMN06265784_105518, A0A1X7LDK6), aroQ (SAMN06265784_109194, A0A1X7LTU7), aroQ (SAMN06265784_11040, A0A1X7LUZ9)
  3-dehydroquinate = 3-dehydroshikimate + H2O [RHEA:21096]
Step 4 of 7: shikimate dehydrogenase (NADP(+)) (EC 1.1.1.25). Genes: aroE (SAMN06265784_105330, A0A1X7LAF6), aroE (SAMN06265784_109188, A0A1X7LVI1), aroE (SAMN06265784_11143, A0A1X7LY74)
  shikimate + NADP(+) = 3-dehydroshikimate + NADPH + H(+) [RHEA:17737]
Step 5 of 7: shikimate kinase (EC 2.7.1.71). Genes: aroK (SAMN06265784_101579, A0A1X7IE73), aroK (SAMN06265784_115120, A0A1X7M237)
  shikimate + ATP = 3-phosphoshikimate + ADP + H(+) [RHEA:13121]
Step 6 of 7: 3-phosphoshikimate 1-carboxyvinyltransferase (EC 2.5.1.19). Genes: aroA (SAMN06265784_101867, A0A1X7IN86)
  3-phosphoshikimate + phosphoenolpyruvate = 5-O-(1-carboxyvinyl)-3-phosphoshikimate + phosphate [RHEA:21256]
Step 7 of 7: chorismate synthase (EC 4.2.3.5). Genes: aroC (SAMN06265784_101614, A0A1X7IED0)
  5-O-(1-carboxyvinyl)-3-phosphoshikimate = chorismate + phosphate [RHEA:21020]

Pathway: chorismate biosynthesis (metabolic intermediate biosynthesis) in Paraburkholderia susongensis.
